Organism: Paragonimus westermani. Proteins placed by automatic annotation (unreviewed entries).

Other members. Genes: DEA37_0007557 (A0A5J4NCV9), DEA37_0006352 (A0A5J4NSD4)

Pathway: protein neddylation (protein modification) in Paragonimus westermani.
